Protein homeostasis > ubiquitin-proteasome system > ubiquitin-fold protein deconjugation > RUB deconjugation > COP9 signalosome complex > component CSN5
Oryza brachyantha, MapMan bin assignment (PLAZA 5.0)

Identifier: 19.2.3.3.1.5
Parent bin: Protein homeostasis > ubiquitin-proteasome system > ubiquitin-fold protein deconjugation > RUB deconjugation > COP9 signalosome complex

Genes assigned to this bin (1):
- LOC102715012 (COP9 signalosome complex subunit 5)
